Gut microbiome atlas model msp_0820: Lysine biosynthesis
Organism: unclassified Lachnoclostridium (metagenomic species pangenome msp_0820)
14 reactions.
The model file names no subsystems; reactions are grouped by the subsystem or pathway that their identifiers have in BiGG, VMH, KEGG or MetaCyc, so a group may be only a fragment of its pathway.

1. L-2-Aminoadipate:2-oxoglutarate aminotransferase, EC 2.6.1.39
   2-Oxoglutarate + L-2-Aminoadipate <=> L-Glutamate + 2-Oxoadipate  (cytosol)

2. Acetyl-L,L-diaminopimelate aminotransferase, EC 2.6.1.-
   2-Oxoglutarate + N-acetyl-LL-2,6-diaminopimelate <=> L-Glutamate + L-2-Acetamido-6-oxopimelate  (cytosol)

3. N-Succinyl-L-2,6-diaminoheptanedioate:2-ocoglytarate, EC 2.6.1.17
   2-Oxoglutarate + N-Succinyl-L-2,6-diaminopimelate <=> L-Glutamate + N-Succinyl-L-2-amino-6-oxopimelate  (cytosol)

4. Acetyl-CoA:L-2,3,4,5-tetrahydrodipicolinate N2-acetyltransferase, EC 2.3.1.89
   H2O + Acetyl-CoA + tetrahydrodipicolinate <=> CoA + L-2-Acetamido-6-oxopimelate  (cytosol)

5. N6-Acetyl-LL-2,6-diaminoheptanedioate amidohydrolase, EC 3.5.1.47
   H2O + N-acetyl-LL-2,6-diaminopimelate => Acetate + LL-2,6-Diaminopimelate  (cytosol)

6. N-Succinyl-LL-2,6-diaminoheptanedioate amidohydrolase, EC 3.5.1.18
   H2O + N-Succinyl-L-2,6-diaminopimelate <=> Succinate + LL-2,6-Diaminopimelate  (cytosol)

7. LL-2,6-Diaminoheptanedioate 2-epimerase, EC 5.1.1.7
   LL-2,6-Diaminopimelate <=> meso-2,6-Diaminopimelate  (cytosol)

8. meso-2,6-Diaminoheptanedioate carboxy-lyase, EC 4.1.1.20
   H+ + meso-2,6-Diaminopimelate => CO2 + L-Lysine  (cytosol)

9. meso-2,6-diaminoheptanedioate:NADP+ oxidoreductase (deaminating), EC 1.4.1.16
   H2O + NADP + meso-2,6-Diaminopimelate <=> NADPH + NH3 + H+ + L-2-Amino-6-oxopimelate  (cytosol)

10. UDP-N-acetylmuramoyl-L-alanyl-D-glutamate:meso-2,6-, EC 6.3.2.13
   ATP + meso-2,6-Diaminopimelate + UDP-N-acetylmuramoyl-L-alanyl-D-glutamate => ADP + Phosphate + H+ + UDP-N-acetylmuramoyl-L-alanyl-D-gamma-glutamyl-meso-2-6-diaminopimelate  (cytosol)

11. UDP-N-acetylmuramoyl-L-alanyl-D-glutamyl-meso-2,6-, EC 6.3.2.10, 6.3.2.15
   ATP + Ala-Ala + UDP-N-acetylmuramoyl-L-alanyl-D-gamma-glutamyl-meso-2-6-diaminopimelate => ADP + Phosphate + H+ + UDP-N-acetylmuramoyl-L-alanyl-D-glutamyl-6-carboxy-L-lysyl-D-alanyl- D-alanine  (cytosol)

12. LL-2,6-diaminoheptanedioate:2-oxoglutarate aminotransferase, EC 2.6.1.83
   2-Oxoglutarate + LL-2,6-Diaminopimelate => H2O + L-Glutamate + H+ + tetrahydrodipicolinate  (cytosol)

13. 2,3,4,5-Tetrahydrodipicolinate:NAD+ oxidoreductase, EC 1.3.1.26
   NAD + tetrahydrodipicolinate <=> NADH + H+ + Dihydrodipicolinate  (cytosol)

14. 2,3,4,5-Tetrahydrodipicolinate:NADP+ oxidoreductase, EC 1.3.1.26
   NADP + tetrahydrodipicolinate <=> NADPH + H+ + Dihydrodipicolinate  (cytosol)